Cell cycle organisation > DNA replication > preinitiation > MCM replicative DNA helicase complex > component MCM3
Punica granatum, MapMan bin assignment (PLAZA 5.0)

Identifier: 13.2.1.2.2
Parent bin: Cell cycle organisation > DNA replication > preinitiation > MCM replicative DNA helicase complex

Genes assigned to this bin (1):
- PGR042G0058
